Organism: Cardamine hirsuta
Source: MapMan bin assignment (PLAZA 5.0)

Genes assigned to this bin (1):
- CARHR007940

MapMan bin: DNA damage response > base excision repair (BER) > DNA ligase (LIG1)
Identifier: 14.5.5
Parent bin: DNA damage response > base excision repair (BER)
